Peptidoglycan biosynthesis in Geobacillus subterraneus

Class: Cell wall biogenesis. Proteins placed by automatic annotation (unreviewed entries).

Member: D-alanine--D-alanine ligase (EC 6.3.2.4). Genes: ddl (GsuE55_31000, A0A679FVN2)
  2 D-alanine + ATP = D-alanyl-D-alanine + ADP + phosphate + H(+) [RHEA:11224]
Member: UDP-N-acetylmuramate dehydrogenase (EC 1.3.1.98). Genes: murB2 (GsuE55_18110, A0A679FKV0)
  UDP-N-acetyl-alpha-D-muramate + NADP(+) = UDP-N-acetyl-3-O-(1-carboxyvinyl)-alpha-D-glucosamine + NADPH + H(+) [RHEA:12248]
Member: glutamate racemase (EC 5.1.1.3). Genes: murI (GsuE55_02030, A0A679FIB5)
  L-glutamate = D-glutamate [RHEA:12813]
Member: UDP-N-acetylmuramoyl-L-alanine--D-glutamate ligase (EC 6.3.2.9). Genes: murD (GsuE55_16280, A0A679FQF0)
  UDP-N-acetyl-alpha-D-muramoyl-L-alanine + D-glutamate + ATP = UDP-N-acetyl-alpha-D-muramoyl-L-alanyl-D-glutamate + ADP + phosphate + H(+) [RHEA:16429]
Member: UDP-N-acetylglucosamine 1-carboxyvinyltransferase (EC 2.5.1.7). Genes: murA1 (GsuE55_26860, A0A679FP78), murA2 (GsuE55_27270, A0A679FYJ7)
  phosphoenolpyruvate + UDP-N-acetyl-alpha-D-glucosamine = UDP-N-acetyl-3-O-(1-carboxyvinyl)-alpha-D-glucosamine + phosphate [RHEA:18681]
Member: UDP-N-acetylmuramate--L-alanine ligase (EC 6.3.2.8). Genes: murC (GsuE55_00470, A0A679FR21)
  UDP-N-acetyl-alpha-D-muramate + L-alanine + ATP = UDP-N-acetyl-alpha-D-muramoyl-L-alanine + ADP + phosphate + H(+) [RHEA:23372]
Member: UDP-N-acetylmuramoyl-L-alanyl-D-glutamate--2,6-diaminopimelate ligase (EC 6.3.2.13). Genes: murE (GsuE55_16310, A0A679FKH5)
  UDP-N-acetyl-alpha-D-muramoyl-L-alanyl-D-glutamate + meso-2,6-diaminopimelate + ATP = UDP-N-acetyl-alpha-D-muramoyl-L-alanyl-gamma-D-glutamyl-meso-2,6-diaminopimelate + ADP + phosphate + H(+) [RHEA:23676]
Member: UDP-N-acetylmuramoyl-tripeptide--D-alanyl-D-alanine ligase (EC 6.3.2.10). Genes: murF (GsuE55_31010, A0A679FP64)
  D-alanyl-D-alanine + UDP-N-acetyl-alpha-D-muramoyl-L-alanyl-gamma-D-glutamyl-meso-2,6-diaminopimelate + ATP = UDP-N-acetyl-alpha-D-muramoyl-L-alanyl-gamma-D-glutamyl-meso-2,6-diaminopimeloyl-D-alanyl-D-alanine + ADP + phosphate + H(+) [RHEA:28374]
Member: phospho-N-acetylmuramoyl-pentapeptide-transferase (EC 2.7.8.13). Genes: mraY (GsuE55_16290, A0A679FST5)
  UDP-N-acetyl-alpha-D-muramoyl-L-alanyl-gamma-D-glutamyl-meso-2,6-diaminopimeloyl-D-alanyl-D-alanine + di-trans,octa-cis-undecaprenyl phosphate = di-trans,octa-cis-undecaprenyl diphospho-N-acetyl-alpha-D-muramoyl-L-alanyl-D-glutamyl-meso-2,6-diaminopimeloyl-D-alanyl-D-alanine + UMP [RHEA:28386]
Member: undecaprenyldiphospho-muramoylpentapeptide beta-N-acetylglucosaminyltransferase (EC 2.4.1.227). Genes: murG (GsuE55_30960, A0A679FQB4)
  di-trans,octa-cis-undecaprenyl diphospho-N-acetyl-alpha-D-muramoyl-L-alanyl-D-glutamyl-meso-2,6-diaminopimeloyl-D-alanyl-D-alanine + UDP-N-acetyl-alpha-D-glucosamine = di-trans,octa-cis-undecaprenyl diphospho-[N-acetyl-alpha-D-glucosaminyl-(1->4)]-N-acetyl-alpha-D-muramoyl-L-alanyl-D-glutamyl-meso-2,6-diaminopimeloyl-D-alanyl-D-alanine + UDP + H(+) [RHEA:31227]
Other members. Genes: GsuE55_04230 (A0A679FIV0), dacF (GsuE55_05620, A0A679FLD7), pbpB (GsuE55_16330, A0A679FLK5), spoVD (GsuE55_16320, A0A679FP95), ykuD (GsuE55_26680, A0A679FT74), GsuE55_05240 (A0A679FVE3), dacA (GsuE55_28970, A0A679FZ06)
